A KEGG organism pathway
Organism: Liolophura japonica (common chiton) (Eukaryotes > Animals > other Protostomes > Mollusks)
The steps and any description are KEGG's general ones. This genome's genes are matched to them by orthology.
Only part of this genome's gene assignments is listed here.

## Reaction sequence 1
(1) beta-D-Glucose 6-phosphate => D-Glucono-1,5-lactone 6-phosphate. beta-D-Glucose 6-phosphate + NADP+ <=> D-Glucono-1,5-lactone 6-phosphate + NADPH + H+ (R02736, EC 1.1.1.363, 1.1.1.49). Catalysed by glucose-6-phosphate 1-dehydrogenase: 135471720; hexose-6-phosphate dehydrogenase: 135468183. Alternatively: beta-D-Glucose 6-phosphate + NAD+ <=> D-Glucono-1,5-lactone 6-phosphate + NADH + H+ (R10907, EC 1.1.1.363). Catalysed by glucose-6-phosphate 1-dehydrogenase: 135471720.
(2) D-Glucono-1,5-lactone 6-phosphate => 6-Phospho-D-gluconate. D-Glucono-1,5-lactone 6-phosphate + H2O <=> 6-Phospho-D-gluconate (R02035, EC 3.1.1.31). Catalysed by 6-phosphogluconolactonase: 135480511; hexose-6-phosphate dehydrogenase: 135468183.
(3) 6-Phospho-D-gluconate => D-Ribulose 5-phosphate. 6-Phospho-D-gluconate + NADP+ <=> D-Ribulose 5-phosphate + CO2 + NADPH + H+ (R01528, EC 1.1.1.44). Catalysed by 6-phosphogluconate dehydrogenase: 135474687. Alternatively: 6-Phospho-D-gluconate + NAD+ <=> D-Ribulose 5-phosphate + CO2 + NADH + H+ (R10221, EC 1.1.1.343). Catalysed by 6-phosphogluconate dehydrogenase: 135474687.
(4) D-Ribulose 5-phosphate <=> D-Xylulose 5-phosphate (R01529, EC 5.1.3.1). Catalysed by ribulose-phosphate 3-epimerase: 135481828.
(5) From the product of step 3: D-Ribulose 5-phosphate <=> D-Ribose 5-phosphate. D-Ribose 5-phosphate <=> D-Ribulose 5-phosphate (R01056, EC 5.3.1.6). Catalysed by ribose 5-phosphate isomerase A: 135466732.
(6) D-Ribose 5-phosphate + D-Xylulose 5-phosphate <=> Sedoheptulose 7-phosphate + D-Glyceraldehyde 3-phosphate. Sedoheptulose 7-phosphate + D-Glyceraldehyde 3-phosphate <=> D-Ribose 5-phosphate + D-Xylulose 5-phosphate (R01641, EC 2.2.1.1). Catalysed by transketolase: 135470255.
(7) Sedoheptulose 7-phosphate + D-Glyceraldehyde 3-phosphate <=> D-Erythrose 4-phosphate + D-Fructose 6-phosphate (R08575, EC 2.2.1.2). Catalysed by transaldolase: 135482042.
(8) D-Erythrose 4-phosphate + D-Xylulose 5-phosphate <=> D-Fructose 6-phosphate + D-Glyceraldehyde 3-phosphate. D-Fructose 6-phosphate + D-Glyceraldehyde 3-phosphate <=> D-Erythrose 4-phosphate + D-Xylulose 5-phosphate (R01067, EC 2.2.1.1). Catalysed by transketolase: 135470255.
(9) D-Fructose 6-phosphate <=> alpha-D-Glucose 6-phosphate. alpha-D-Glucose 6-phosphate <=> D-Fructose 6-phosphate (R13199, EC 5.3.1.9). Catalysed by glucose-6-phosphate isomerase: 135465420.
(10) alpha-D-Glucose 6-phosphate <=> beta-D-Glucose 6-phosphate (R02739, EC 5.3.1.9). Catalysed by glucose-6-phosphate isomerase: 135465420.

## Further reactions
- D-Fructose 6-phosphate => D-Fructose 1,6-bisphosphate. ATP + D-Fructose 6-phosphate <=> ADP + D-Fructose 1,6-bisphosphate (R00756, EC 2.7.1.11). Catalysed by 6-phosphofructokinase 1: 135463598.
- D-Fructose 1,6-bisphosphate <=> D-Glyceraldehyde 3-phosphate. D-Fructose 1,6-bisphosphate <=> Glycerone phosphate + D-Glyceraldehyde 3-phosphate (R01068, EC 4.1.2.13). Catalysed by fructose-bisphosphate aldolase, class I: 135476136, 135477208.
- D-Ribose 5-phosphate <=> 5-Phospho-alpha-D-ribose 1-diphosphate. ATP + D-Ribose 5-phosphate <=> AMP + 5-Phospho-alpha-D-ribose 1-diphosphate (R01049, EC 2.7.6.1). Catalysed by ribose-phosphate pyrophosphokinase: 135472166.
- D-Fructose 1,6-bisphosphate => D-Fructose 6-phosphate. D-Fructose 1,6-bisphosphate + H2O <=> D-Fructose 6-phosphate + Orthophosphate (R00762, EC 3.1.3.11). Catalysed by fructose-1,6-bisphosphatase I: 135472294.
- alpha-D-Glucose 6-phosphate <=> beta-D-Fructose 6-phosphate (R02740, EC 5.3.1.9). Catalysed by glucose-6-phosphate isomerase: 135465420.
- D-Gluconic acid => 6-Phospho-D-gluconate. ATP + D-Gluconic acid <=> ADP + 6-Phospho-D-gluconate (R01737, EC 2.7.1.12). Catalysed by gluconokinase: 135473856.
- D-Glucono-1,5-lactone => D-Gluconic acid. D-Glucono-1,5-lactone + H2O <=> D-Gluconic acid (R01519, EC 3.1.1.17). Catalysed by gluconolactonase: 135465816, 135465821, 135466021, 135469722, 135469846, 135471605.
- D-Ribose <=> D-Ribose 5-phosphate. ATP + D-Ribose <=> ADP + D-Ribose 5-phosphate (R01051, EC 2.7.1.15). Catalysed by ribokinase: 135468909.
- alpha-D-Ribose 1-phosphate <=> D-Ribose 5-phosphate (R01057, EC 5.4.2.2, 5.4.2.7). Catalysed by phosphoglucomutase: 135470115; phosphoglucomutase / phosphopentomutase: 135473925.
- Sedoheptulose => Sedoheptulose 7-phosphate. ATP + Sedoheptulose <=> ADP + Sedoheptulose 7-phosphate (R01844, EC 2.7.1.14). Catalysed by sedoheptulokinase: 135476500.
- 2-Deoxy-D-ribose 1-phosphate <=> 2-Deoxy-D-ribose 5-phosphate (R02749, EC 5.4.2.7). Catalysed by phosphoglucomutase / phosphopentomutase: 135473925.
- 2-Deoxy-D-ribose 5-phosphate <=> D-Glyceraldehyde 3-phosphate. 2-Deoxy-D-ribose 5-phosphate <=> D-Glyceraldehyde 3-phosphate + Acetaldehyde (R01066, EC 4.1.2.4). Catalysed by deoxyribose-phosphate aldolase: 135474165.
- Deoxyribose <=> 2-Deoxy-D-ribose 5-phosphate. 2-Deoxy-D-ribose 5-phosphate + ADP <=> Deoxyribose + ATP (R02750, EC 2.7.1.15). Catalysed by ribokinase: 135468909.

This pathway is Pentose phosphate pathway - Liolophura japonica (common chiton).
KEGG pathway ljp00030
Class: Metabolism > Carbohydrate metabolism

The pentose phosphate pathway is a process of glucose turnover that produces NADPH as reducing equivalents and pentoses as essential parts of nucleotides. There are two different phases in the pathway. One is irreversible oxidative phase in which glucose-6P is converted to ribulose-5P by oxidative decarboxylation, and NADPH is generated. The other is reversible non-oxidative phase in which phosphorylated sugars are interconverted to generate xylulose-5P, ribulose-5P, and ribose-5P. Phosphoribosyl pyrophosphate (PRPP) formed from ribose-5P is an activated compound used in the biosynthesis of histidine and purine/pyrimidine nucleotides. This pathway map also shows the Entner-Doudoroff pathway where 6-P-gluconate is dehydrated and then cleaved into pyruvate and glyceraldehyde-3P.

## Modules complete in this genome
- Pentose phosphate pathway (Pentose phosphate cycle) (M00004)
- PRPP biosynthesis, ribose-5P => PRPP (M00005)
- Pentose phosphate pathway, oxidative phase, glucose-6P => ribulose-5P (M00006)
- Pentose phosphate pathway, non-oxidative phase, fructose-6P => ribose-5P (M00007)
